Cationic antimicrobial peptide (CAMP) resistance - Burkholderia stabilis
KEGG pathway bstl01503
Organism: Burkholderia stabilis (Prokaryotes > Bacteria > Betaproteobacteria > Burkholderia)
Derived from the reference map by orthology, which does not show that the pathway is active here.
Class: Human Diseases > Drug resistance: antimicrobial

Cationic antimicrobial peptides (CAMPs) play an important role in host defense against microbial infection and are key components of the innate immune response. These are found among all classes of life ranging from prokaryotes to humans. In addition to the natural peptides, thousands of synthetic variants have been produced. CAMPs weaken the integrity of the bacterial inner and outer membranes and subsequently kill bacterial cells. On the other hand, bacteria have developed a number of mechanisms against CAMPs. These resistance mechanisms include decreased affinity to CAMPs by substitution of anionic cell surface constituents with cationic molecules; biosynthesis and crosslinking of cell envelope components; external trapping mechanisms that bind or neutralize the CAMPs by direct secretion of proteins, or the release of CAMPs binding molecules from the host cell surface; membrane efflux pumps; and production of peptidases.

Interactions and regulation (reference wiring, genes placed by orthology):
- BBJ41_15760 [acrA]/BBJ41_34535 [acrA] binds BBJ41_15765 [acrB]/BBJ41_34540 [acrB].
- The complex of BBJ41_15760 [acrA]/BBJ41_34535 [acrA] + BBJ41_15765 [acrB]/BBJ41_34540 [acrB] binds BBJ41_19575 [tolC]/BBJ41_23075 [tolC].
- BBJ41_01875 [lpxA] activates KDO2-lipid A.

Genes:
- BBJ41_02690: UDP-4-amino-4-deoxy-L-arabinose-oxoglutarate aminotransferase [K10012; EC 2.4.2.53]
- BBJ41_02675: chitin deacetylase [K13014; EC 3.5.1.-]
- BBJ41_24170: cell wall hydrolase [K01448; EC 3.5.1.28]
- BBJ41_15990: N-acetylmuramoyl-L-alanine amidase [K01448; EC 3.5.1.28]
- BBJ41_37270: hypothetical protein [K04771; EC 3.4.21.107]
- BBJ41_06490: serine peptidase [K04771; EC 3.4.21.107]
- BBJ41_22885: peptidase [K04771; EC 3.4.21.107]
- BBJ41_15725: peptidase [K04771; EC 3.4.21.107]
- BBJ41_21835: peptidase S1 [K04771; EC 3.4.21.107]
- BBJ41_14045: thiol:disulfide interchange protein [K03673; EC 1.8.4.15]
- BBJ41_01495: peptidylprolyl isomerase [K03767; EC 5.2.1.8]
- BBJ41_15760: efflux transporter periplasmic adaptor subunit [K03585]
- BBJ41_34535: efflux transporter periplasmic adaptor subunit [K03585]
- BBJ41_15765: multidrug efflux RND transporter permease [K18138]
- BBJ41_34540: multidrug efflux RND transporter permease [K18138]
- BBJ41_19575: hypothetical protein [K12340]
- BBJ41_23075: RND transporter [K12340]
- BBJ41_01875: acyl-[acyl-carrier-protein]--UDP-N-acetylglucosamine O-acyltransferase [K00677; EC 2.3.1.129]
- BBJ41_21730: hypothetical protein [K14205; EC 2.3.2.3]
